MapMan bin: External stimuli response > temperature > sensing and signalling
Species: Panicum hallii
Database: MapMan bin assignment (PLAZA 5.0)
Identifier: 26.4.1
Parent bin: External stimuli response > temperature
Child terms with annotated genes: External stimuli response > temperature > sensing and signalling > temperature sensor protein (CNGC2) (1); External stimuli response > temperature > sensing and signalling > temperature sensor protein (PHY-B) (1); External stimuli response > temperature > sensing and signalling > transcriptional coactivator (HEMERA) (1)

External stimuli response > temperature > sensing and signalling > temperature sensor protein (CNGC2) (1):
- Pahal.9G081000

External stimuli response > temperature > sensing and signalling > temperature sensor protein (PHY-B) (1):
Pahal.9G490000

External stimuli response > temperature > sensing and signalling > transcriptional coactivator (HEMERA) (1):
Pahal.5G143900
